S-adenosylmethioninamine biosynthesis in Aspergillus eucalypticola CBS 122712

Class: Amine and polyamine biosynthesis. Proteins placed by automatic annotation (unreviewed entries).

Other members. Genes: BO83DRAFT_443699 (A0A317VKA0)
